Pathway: Pentose and glucuronate interconversions - Pseudomonas citronellolis
KEGG pathway pcq00040
Organism: Pseudomonas citronellolis (Prokaryotes > Bacteria > other Gammaproteobacteria > Pseudomonas)
Derived from the reference map by orthology, which does not show that the pathway is active here.
Class: Metabolism > Carbohydrate metabolism

Reactions:
  UDP-glucose <=> UDP-glucuronate. UDP-glucose + H2O + 2 NAD+ <=> UDP-glucuronate + 2 NADH + 2 H+ (R00286, EC 1.1.1.22). Catalysed by UDPglucose 6-dehydrogenase: ywqF (PcP3B5_10920).
  D-Glucose 1-phosphate => UDP-glucose. UTP + D-Glucose 1-phosphate <=> Diphosphate + UDP-glucose (R00289, EC 2.7.7.9). Catalysed by UTP--glucose-1-phosphate uridylyltransferase: gtaB (PcP3B5_27850).
  2,5-Dioxopentanoate => 2-Oxoglutarate. 2,5-Dioxopentanoate + NADP+ + H2O <=> 2-Oxoglutarate + NADPH + H+ (R00264, EC 1.2.1.26). Catalysed by 2,5-dioxopentanoate dehydrogenase: PcP3B5_24850, PcP3B5_45050.
  D-Ribulose 5-phosphate <=> D-Xylulose 5-phosphate (R01529, EC 5.1.3.1). Catalysed by ribulose-phosphate 3-epimerase: rpe (PcP3B5_06870).
  D-Ribitol 5-phosphate <=> D-Ribulose 5-phosphate. D-Ribitol 5-phosphate + NADP+ <=> D-Ribulose 5-phosphate + NADPH + H+ (R01525, EC 1.1.1.405). Catalysed by ribitol-5-phosphate 2-dehydrogenase (NADP+) / D-ribitol-5-phosphate cytidylyltransferase: ispD1 (PcP3B5_16180), ispD2 (PcP3B5_47970).
  D-Ribitol 5-phosphate <=> CDP-ribitol. CTP + D-Ribitol 5-phosphate <=> Diphosphate + CDP-ribitol (R02921, EC 2.7.7.40). Catalysed by ribitol-5-phosphate 2-dehydrogenase (NADP+) / D-ribitol-5-phosphate cytidylyltransferase: ispD1, ispD2.
